Pathway: Benzoate degradation - Nocardia otitidiscaviarum
KEGG pathway nod00362
Organism: Nocardia otitidiscaviarum (Prokaryotes > Bacteria > Actinomycetota > Nocardia)
Projected from a reference pathway through KEGG orthologs, so not all of it need apply to this organism.
Class: Metabolism > Xenobiotics biodegradation and metabolism

## Reactions
  2-Hydroxycyclohexane-1-carbonyl-CoA => 2-Oxocyclohexane-1-carbonyl-CoA. 2-Hydroxycyclohexane-1-carbonyl-CoA + NAD+ <=> 2-Oxocyclohexane-1-carbonyl-CoA + NADH + H+ (R05582, EC 1.1.1.-). Catalysed by 2-hydroxycyclohexanecarboxyl-CoA dehydrogenase: FOH10_11375.
  2-Oxo-2,3-dihydrofuran-5-acetate => 3-Oxoadipate. 2-Oxo-2,3-dihydrofuran-5-acetate + H2O <=> 3-Oxoadipate (R02991, EC 3.1.1.24). Catalysed by 3-oxoadipate enol-lactonase: FOH10_26150.
  Cyclohexane-1-carboxylate => trans-4-Hydroxycyclohexanecarboxylate. Cyclohexane-1-carboxylate + 2 Reduced ferredoxin + Oxygen + 2 H+ <=> trans-4-Hydroxycyclohexanecarboxylate + 2 Oxidized ferredoxin + H2O (R13327, EC 1.14.15.40). Catalysed by 3-phenylpropionate/trans-cinnamate dioxygenase ferredoxin reductase component: FOH10_23085, FOH10_11265; ferredoxin, 2Fe-2S: FOH10_15625.
  2-Hydroxy-2,4-pentadienoate => 4-Hydroxy-2-oxopentanoate. 2-Hydroxy-2,4-pentadienoate + H2O <=> 4-Hydroxy-2-oxopentanoate (R02601, EC 4.2.1.80). Catalysed by 2-keto-4-pentenoate hydratase: FOH10_28780.
  4-Hydroxy-2-oxopentanoate => Acetaldehyde + Pyruvate. Acetaldehyde + Pyruvate <=> 4-Hydroxy-2-oxopentanoate (R00750, EC 4.1.3.39). Catalysed by 4-hydroxy 2-oxovalerate aldolase: dmpG (FOH10_28770).
  Acetaldehyde <=> Acetyl-CoA. Acetaldehyde + CoA + NAD+ <=> Acetyl-CoA + NADH + H+ (R00228, EC 1.2.1.10). Catalysed by acetaldehyde dehydrogenase: FOH10_28775.
  2-Hydroxymuconate <=> gamma-Oxalocrotonate (R03966, EC 5.3.2.6). Catalysed by 4-oxalocrotonate tautomerase: FOH10_01785.
  3-Oxoadipyl-CoA => Succinyl-CoA + Acetyl-CoA. Succinyl-CoA + Acetyl-CoA <=> CoA + 3-Oxoadipyl-CoA (R00829, EC 2.3.1.16). Catalysed by acetyl-CoA acyltransferase: FOH10_03690, FOH10_32480, FOH10_13405, FOH10_25950.
  2-Carboxy-2,5-dihydro-5-oxofuran-2-acetate <=> 2-Oxo-2,3-dihydrofuran-5-acetate. 2-Carboxy-2,5-dihydro-5-oxofuran-2-acetate <=> 2-Oxo-2,3-dihydrofuran-5-acetate + CO2 (R03470, EC 4.1.1.44). Catalysed by 4-carboxymuconolactone decarboxylase: FOH10_13700, FOH10_29840, FOH10_17320, FOH10_04545.
  3-Hydroxypimeloyl-CoA => 3-Oxopimeloyl-CoA. 3-Hydroxypimeloyl-CoA + NAD+ <=> 3-Oxopimeloyl-CoA + NADH + H+ (R05305, EC 1.1.1.35). Catalysed by 3-hydroxyacyl-CoA dehydrogenase / enoyl-CoA hydratase / 3-hydroxybutyryl-CoA epimerase: FOH10_30155.
  3-Oxopimeloyl-CoA => Glutaryl-CoA. 3-Oxopimeloyl-CoA + CoA <=> Glutaryl-CoA + Acetyl-CoA (R05586, EC 2.3.1.16). Catalysed by acetyl-CoA acyltransferase: FOH10_03690, FOH10_32480, FOH10_13405, FOH10_25950.
  Glutaryl-CoA => Crotonoyl-CoA. Glutaryl-CoA + Electron-transferring flavoprotein <=> Crotonoyl-CoA + Reduced electron-transferring flavoprotein + CO2 (R02488, EC 1.3.8.6). Catalysed by glutaryl-CoA dehydrogenase: FOH10_02320.
  Crotonoyl-CoA => (S)-3-Hydroxybutanoyl-CoA. (S)-3-Hydroxybutanoyl-CoA <=> Crotonoyl-CoA + H2O (R03026, EC 4.2.1.17). Catalysed by enoyl-CoA hydratase: FOH10_25165, FOH10_18580, FOH10_22185; 3-hydroxyacyl-CoA dehydrogenase / enoyl-CoA hydratase / 3-hydroxybutyryl-CoA epimerase: FOH10_30155.
  (S)-3-Hydroxybutanoyl-CoA => Acetoacetyl-CoA. (S)-3-Hydroxybutanoyl-CoA + NADP+ <=> Acetoacetyl-CoA + NADPH + H+ (R01976, EC 1.1.1.157). Catalysed by 3-hydroxybutyryl-CoA dehydrogenase: FOH10_24390, FOH10_10480, FOH10_34035, FOH10_04700.
  Acetoacetyl-CoA => Acetyl-CoA. 2 Acetyl-CoA <=> CoA + Acetoacetyl-CoA (R00238, EC 2.3.1.16, 2.3.1.9). Catalysed by acetyl-CoA C-acetyltransferase: FOH10_28490, FOH10_28505, FOH10_32850, FOH10_27235, FOH10_30160, FOH10_26795, FOH10_26805, FOH10_02285, FOH10_28600, FOH10_24895, FOH10_12970, FOH10_31985; acetyl-CoA acyltransferase: FOH10_03690, FOH10_32480, FOH10_13405, FOH10_25950.

## Compounds on the reference map, across all species
Pyruvate; Acetyl-CoA; Oxaloacetate; Acetaldehyde; Catechol; Succinyl-CoA; Phenol; 4-Hydroxybenzoate; Benzoate; 2,3-Dihydroxybenzoate; 3,4-Dihydroxybenzoate; Acetoacetyl-CoA; Benzoyl-CoA; Glutaryl-CoA; Hydroquinone; 3-Hydroxybenzoate; 2-Hydroxy-2,4-pentadienoate; 2,5-Dihydroxybenzoate; 2-Hydroxymuconate semialdehyde; 3-Oxoadipate; Crotonoyl-CoA; Pimeloyl-CoA; (S)-3-Hydroxybutanoyl-CoA; 3-Carboxy-cis,cis-muconate; 2-Carboxy-2,5-dihydro-5-oxofuran-2-acetate; Benzene; Resorcinol; 2-Maleylacetate; 3-Oxoadipyl-CoA; Glutaconyl-1-CoA; cis,cis-Muconate; 2-Hydroxymuconate; 4-Methoxybenzoate; Benzene-1,2,4-triol; 4-Hydroxybenzoyl-CoA; gamma-Oxalocrotonate; 2-Oxo-2,3-dihydrofuran-5-acetate; 4-Hydroxy-2-oxopentanoate; 2-Pyrone-4,6-dicarboxylate; 3-Hydroxy-cis,cis-muconate; cis-1,2-Dihydrobenzene-1,2-diol; 4-Carboxy-4-hydroxy-2-oxoadipate; (1E,3E)-4-Hydroxybuta-1,3-diene-1,2,4-tricarboxylate; (1E)-4-Oxobut-1-ene-1,2,4-tricarboxylate; 3-Carboxy-2-hydroxymuconate semialdehyde; 4-Carboxy-2-hydroxymuconate semialdehyde; 3-Carboxy-2,5-dihydro-5-oxofuran-2-acetate; 2-Hydroxy-2-hydropyrone-4,6-dicarboxylate; Parapyruvate; 4-Methylene-2-oxoglutarate; (1R,6S)-1,6-Dihydroxycyclohexa-2,4-diene-1-carboxylate; Cyclohexa-1,5-diene-1-carbonyl-CoA; 2-Aminobenzenesulfonate; 3-Sulfocatechol; 3-Hydroxypimeloyl-CoA; 3-Oxopimeloyl-CoA; 6-Carboxyhex-2-enoyl-CoA; 6-Hydroxycyclohex-1-ene-1-carbonyl-CoA; Cyclohexa-2,5-diene-1-carbonyl-CoA; Cyclohexa-1,4-diene-1-carbonyl-CoA; Cyclohex-1-ene-1-carbonyl-CoA; 2-Hydroxycyclohexane-1-carbonyl-CoA; 2-Oxocyclohexane-1-carbonyl-CoA; 6-Oxocyclohex-1-ene-1-carbonyl-CoA; Cyclohexane-1-carboxylate; Cyclohexane-1-carbonyl-CoA; 5-Carboxy-2-pentenoyl-CoA; (S)-5-Oxo-2,5-dihydrofuran-2-acetate; 3,4-Didehydroadipyl-CoA; 3,4-Didehydroadipyl-CoA semialdehyde; 2,3-Epoxy-2,3-dihydrobenzoyl-CoA; 2,6-Dihydroxybenzoate

## Related pathways
  Glycolysis / Gluconeogenesis; Citrate cycle (TCA cycle); Tyrosine metabolism; Phenylalanine metabolism; Chlorocyclohexane and chlorobenzene degradation; Aminobenzoate degradation; Folate biosynthesis
